A KEGG organism pathway
Organism: Aciduliprofundum boonei (Prokaryotes > Archaea > Thermoplasmatota > Aciduliprofundum)
Derived from the reference map by orthology, which does not show that the pathway is active here.

Reaction sequence 1 (genes listed for only part of it):
(1) Acetyl-CoA <=> Acetoacetyl-CoA. 2 Acetyl-CoA <=> CoA + Acetoacetyl-CoA (R00238, EC 2.3.1.9). Catalysed by acetyl-CoA C-acetyltransferase: Aboo_0339.
(2) Acetoacetyl-CoA + Acetyl-CoA => (S)-3-Hydroxy-3-methylglutaryl-CoA. (S)-3-Hydroxy-3-methylglutaryl-CoA + CoA <=> Acetyl-CoA + H2O + Acetoacetyl-CoA (R01978, EC 2.3.3.10). Catalysed by hydroxymethylglutaryl-CoA synthase: Aboo_0338.
(3) (S)-3-Hydroxy-3-methylglutaryl-CoA <=> (R)-Mevalonate. (R)-Mevalonate + CoA + 2 NAD+ <=> (S)-3-Hydroxy-3-methylglutaryl-CoA + 2 NADH + 2 H+ (R02081, EC 1.1.1.88). Catalysed by hydroxymethylglutaryl-CoA reductase: Aboo_1461.
(4) (R)-Mevalonate => (R)-5-Phosphomevalonate. ATP + (R)-Mevalonate <=> ADP + (R)-5-Phosphomevalonate (R02245, EC 2.7.1.36). Catalysed by mevalonate kinase: Aboo_1323.
(5) (R)-5-Phosphomevalonate => trans-Anhydromevalonate 5-phosphate. (R)-5-Phosphomevalonate <=> trans-Anhydromevalonate 5-phosphate + H2O (R12894, EC 4.2.1.182). Catalysed by phosphomecalonate degydratase small subunit: Aboo_0848; phosphomecalonate degydratase large subunit: Aboo_0849.
(6) trans-Anhydromevalonate 5-phosphate => Isopentenyl phosphate. trans-Anhydromevalonate 5-phosphate <=> Isopentenyl phosphate + CO2 (R12895, EC 4.1.1.126). Catalysed by flavin prenyltransferase: Aboo_0701; anhydromevalonate phosphate decarboxylase: Aboo_0767.
(7) From the product of step 3: (R)-Mevalonate => (R)-Mevalonate 3-phosphate. Reaction R10779. No gene is listed for this step.
(8) (R)-Mevalonate 3-phosphate => (R)-Mevalonate 3,5-bisphosphate. Reaction R10780. No gene is listed for this step.
(9) (R)-Mevalonate 3,5-bisphosphate => Isopentenyl phosphate. Reaction R10781. No gene is listed for this step.
(10) Isopentenyl phosphate => Isopentenyl diphosphate. ATP + Isopentenyl phosphate <=> ADP + Isopentenyl diphosphate (R10093, EC 2.7.4.26). Catalysed by isopentenyl phosphate kinase: Aboo_0423, Aboo_0725.
(11) Isopentenyl diphosphate <=> Dimethylallyl diphosphate (R01123, EC 5.3.3.2). Catalysed by isopentenyl-diphosphate Delta-isomerase: Aboo_0726.

Reaction sequence 2:
(1) Dimethylallyl diphosphate + Isopentenyl diphosphate => Geranyl diphosphate. Dimethylallyl diphosphate + Isopentenyl diphosphate <=> Diphosphate + Geranyl diphosphate (R01658, EC 2.5.1.1). Catalysed by geranylgeranyl diphosphate synthase, type I: Aboo_1125.
(2) Geranyl diphosphate + Isopentenyl diphosphate => trans,trans-Farnesyl diphosphate. Geranyl diphosphate + Isopentenyl diphosphate <=> Diphosphate + trans,trans-Farnesyl diphosphate (R02003, EC 2.5.1.10). Catalysed by geranylgeranyl diphosphate synthase, type I: Aboo_1125.
(3) trans,trans-Farnesyl diphosphate + Isopentenyl diphosphate => Geranylgeranyl diphosphate. trans,trans-Farnesyl diphosphate + Isopentenyl diphosphate <=> Diphosphate + Geranylgeranyl diphosphate (R02061, EC 2.5.1.29). Catalysed by geranylgeranyl diphosphate synthase, type I: Aboo_1125.

Further reactions:
* Geranylgeranyl diphosphate => tritrans,heptacis-Undecaprenyl diphosphate. Geranylgeranyl diphosphate + 7 Isopentenyl diphosphate <=> 7 Diphosphate + tritrans,heptacis-Undecaprenyl diphosphate (R09730, EC 2.5.1.89). Catalysed by tritrans,polycis-undecaprenyl-diphosphate synthase [geranylgeranyl-diphosphate specific]: Aboo_0417.

The pathway described above: Terpenoid backbone biosynthesis - Aciduliprofundum boonei
KEGG pathway abi00900
Class: Metabolism > Metabolism of terpenoids and polyketides

Modules complete in this genome:
* C10-C20 isoprenoid biosynthesis, bacteria (M00364)
* C10-C20 isoprenoid biosynthesis, archaea (M00365)
* C5 isoprenoid biosynthesis, mevalonate pathway, archaea (M00849)
